Degradation of flavonoids - Actinoplanes oblitus
KEGG pathway aou00946
Organism: Actinoplanes oblitus (Prokaryotes > Bacteria > Actinomycetota > Actinoplanes)
The steps and any description are KEGG's general ones. This genome's genes are matched to them by orthology.
Only part of this genome's gene assignments is listed here.
Class: Metabolism > Biosynthesis of other secondary metabolites

Reactions:
* Daidzin => Daidzein. Daidzin + H2O <=> Daidzein + beta-D-Glucose (R13051, EC 3.2.1.21). Catalysed by beta-glucosidase: ACTOB_001033, ACTOB_001292, ACTOB_001916, ACTOB_002348, ACTOB_002429, ACTOB_003772, ACTOB_006699; beta-glucosidase: ACTOB_000325, ACTOB_004372, ACTOB_006965, ACTOB_008277.
* Genistin => Genistein. Genistin + H2O <=> Genistein + beta-D-Glucose (R13052, EC 3.2.1.21). Catalysed by beta-glucosidase: ACTOB_001033, ACTOB_001292, ACTOB_001916, ACTOB_002348, ACTOB_002429, ACTOB_003772, ACTOB_006699; beta-glucosidase: ACTOB_000325, ACTOB_004372, ACTOB_006965, ACTOB_008277.
* Rutin => Isoquercitrin. Rutin + H2O <=> Isoquercitrin + beta-L-Rhamnose (R13063, EC 3.2.1.40). Catalysed by alpha-L-rhamnosidase: ACTOB_002994.
* Isoquercitrin => Quercetin. Isoquercitrin + H2O <=> Quercetin + beta-D-Glucose (R13065, EC 3.2.1.21). Catalysed by beta-glucosidase: ACTOB_001033, ACTOB_001292, ACTOB_001916, ACTOB_002348, ACTOB_002429, ACTOB_003772, ACTOB_006699; beta-glucosidase: ACTOB_000325, ACTOB_004372, ACTOB_006965, ACTOB_008277.
* Naringin => Naringenin 7-O-beta-D-glucoside. Naringin + H2O <=> Naringenin 7-O-beta-D-glucoside + beta-L-Rhamnose (R13064, EC 3.2.1.40). Catalysed by alpha-L-rhamnosidase: ACTOB_002994.
* Naringenin 7-O-beta-D-glucoside => Naringenin. Naringenin 7-O-beta-D-glucoside + H2O <=> Naringenin + beta-D-Glucose (R13081, EC 3.2.1.21). Catalysed by beta-glucosidase: ACTOB_001033, ACTOB_001292, ACTOB_001916, ACTOB_002348, ACTOB_002429, ACTOB_003772, ACTOB_006699; beta-glucosidase: ACTOB_000325, ACTOB_004372, ACTOB_006965, ACTOB_008277.
